Organism: Embleya scabrispora. Proteins placed by automatic annotation (unreviewed entries).

Other members. Genes: B4N89_16650 (A0A1T3NZS1)

Pathway: acetoin degradation (ketone degradation) in Embleya scabrispora.
